One subsystem of AGORA2 Clostridium colicanis 209318, a genome-scale metabolic model of Clostridium colicanis 209318, version 2.01: 31 reactions and 34 genes.

1. 6-phospho-beta-glucosidase, EC 3.2.1.86
   H2O + Salicin 6-phosphate → 2-(Hydroxymethyl)phenol + D-Glucose 6-phosphate  (cytosol)
   Genes: HMPREF1092_RS08510 or HMPREF1092_RS09510 or HMPREF1092_RS13905 or HMPREF1092_RS10760 or HMPREF1092_RS08515

2. alpha-D-Glucose 6-phosphate ketol-isomerase, EC 5.3.1.9
   D-Glucose 6-phosphate ⇌ beta-D-glucose 6-phosphate  (cytosol)
   Genes: HMPREF1092_RS11055

3. beta-D-Glucose 6-phosphate ketol-isomerase, EC 5.3.1.9
   beta-D-glucose 6-phosphate ⇌ D-Fructose 6-phosphate  (cytosol)
   Genes: HMPREF1092_RS11055

4. Phosphofructokinase, EC 2.7.1.11
   ATP + D-Fructose 6-phosphate → ADP + D-Fructose 1,6-bisphosphate + H+  (cytosol)
   Genes: HMPREF1092_RS01060 or HMPREF1092_RS03205 or HMPREF1092_RS00875

5. Fructose-Bisphosphate Aldolase, EC 4.1.2.13
   D-Fructose 1,6-bisphosphate ⇌ Dihydroxyacetone phosphate + Glyceraldehyde 3-phosphate  (cytosol)
   Genes: HMPREF1092_RS07890

6. Triose-Phosphate Isomerase, EC 5.3.1.1
   Dihydroxyacetone phosphate ⇌ Glyceraldehyde 3-phosphate  (cytosol)
   Genes: HMPREF1092_RS08780

7. glyceraldehyde-3-phosphate dehydrogenase (NADP+) irreversible
   Glyceraldehyde 3-phosphate + H2O + NADP+ → 3-Phospho-D-glycerate + 2 H+ + NADPH  (cytosol)
   Genes: HMPREF1092_RS11500

8. Phosphoglycerate Kinase, EC 2.7.2.3
   3-Phospho-D-glycerate + ATP ⇌ 3-Phospho-D-glyceroyl phosphate + ADP  (cytosol)
   Genes: HMPREF1092_RS08785

9. Acylphosphatase, EC 3.6.1.7
   3-Phospho-D-glyceroyl phosphate + H2O → 3-Phospho-D-glycerate + H+ + phosphate  (cytosol)
   Genes: HMPREF1092_RS06815

10. Phosphoglycerate Mutase, EC 5.4.2.1, 5.4.2.11, 5.4.2.12
   D-Glycerate 2-phosphate ⇌ 3-Phospho-D-glycerate  (cytosol)
   Genes: HMPREF1092_RS08775

11. Glyceraldehyde-3-Phosphate Dehydrogenase, EC 1.2.1.12, 1.2.1.59
   Glyceraldehyde 3-phosphate + NAD+ + phosphate ⇌ 3-Phospho-D-glyceroyl phosphate + H+ + NADH  (cytosol)
   Genes: HMPREF1092_RS08790

12. Glucose-6-Phosphate Isomerase, EC 5.3.1.9
   D-Glucose 6-phosphate ⇌ D-Fructose 6-phosphate  (cytosol)
   Genes: HMPREF1092_RS11055

13. Phosphoglucomutase, EC 5.4.2.2, 5.4.2.5, 5.4.2.8
   D-Glucose 1-phosphate ⇌ D-Glucose 6-phosphate  (cytosol)
   Genes: HMPREF1092_RS05670 or HMPREF1092_RS01950

14. Salicin 6 phosphate glucohydrolase, EC 3.2.1.86
   H2O + Salicin 6-phosphate → 2-(Hydroxymethyl)phenol + beta-D-glucose 6-phosphate  (cytosol)
   Genes: HMPREF1092_RS08510 or HMPREF1092_RS13905 or HMPREF1092_RS09510 or HMPREF1092_RS10760 or HMPREF1092_RS08515

15. Arbutin 6-phosphate glucohydrolase, EC 3.2.1.86
   Arbutin 6-phosphate + H2O → D-Glucose 6-phosphate + Hydroquinone  (cytosol)
   Genes: HMPREF1092_RS08515 or HMPREF1092_RS10760 or HMPREF1092_RS13905 or HMPREF1092_RS09510 or HMPREF1092_RS08510

16. Arbutin 6-phosphate glucohydrolase, EC 3.2.1.86
   Arbutin 6-phosphate + H2O → beta-D-glucose 6-phosphate + Hydroquinone  (cytosol)
   Genes: HMPREF1092_RS08510 or HMPREF1092_RS10760 or HMPREF1092_RS08515 or HMPREF1092_RS13905 or HMPREF1092_RS09510

17. alcohol dehydrogenase (ethanol), EC 1.1.1.1, 1.1.1.71
   Ethanol + NAD+ ⇌ Acetaldehyde + H+ + NADH  (cytosol)
   Genes: HMPREF1092_RS09280

18. Aldehyde Dehydrogenase (Acetaldehyde, NAD), EC 1.2.1.3, 1.2.1.5
   Acetaldehyde + H2O + NAD+ → Acetate + 2 H+ + NADH  (cytosol)
   Genes: HMPREF1092_RS11230

19. Thiamin diphosphate carboxylase
   Acetaldehyde + Thiamine diphosphate ⇌ Hydroxy ethyl Thiamin diphosphate  (cytosol)
   Genes: HMPREF1092_RS13965 or HMPREF1092_RS12330

20. 6-phospho-beta-glucosidase, EC 3.2.1.86
   6-Phospho-beta-D-glucosyl-(1,4)-D-glucose + H2O → D-Glucose 6-phosphate + D-glucose  (cytosol)
   Genes: HMPREF1092_RS08510 or HMPREF1092_RS10760 or HMPREF1092_RS08515 or HMPREF1092_RS09510 or HMPREF1092_RS13905

21. aldose 1-epimerase (glucose), reversible, EC 5.1.3.3
   beta D-glucose ⇌ D-glucose  (cytosol)
   Genes: HMPREF1092_RS13765

22. Hexokinase (D-Glucose:ATP), EC 2.7.1.1, 2.7.1.2
   ATP + D-glucose → ADP + D-Glucose 6-phosphate + H+  (cytosol)

23. Enolase, EC 4.2.1.11
   D-Glycerate 2-phosphate ⇌ H2O + Phosphoenolpyruvate  (cytosol)
   Genes: HMPREF1092_RS15250

24. Pyruvate Kinase, EC 2.7.1.40
   ADP + H+ + Phosphoenolpyruvate → ATP + Pyruvate  (cytosol)
   Genes: HMPREF1092_RS09775 or HMPREF1092_RS00880

25. L-Lactate Dehydrogenase, EC 1.1.1.27
   L-lactate + NAD+ ⇌ H+ + NADH + Pyruvate  (cytosol)
   Genes: HMPREF1092_RS00415 or HMPREF1092_RS03275

26. Pyruvate,phosphate dikinase., EC 2.7.9.1
   ATP + phosphate + Pyruvate → AMP + H+ + Phosphoenolpyruvate + Diphosphate  (cytosol)
   Genes: HMPREF1092_RS06905

27. fructose-1-phosphate kinase, EC 2.7.1.56
   ATP + D-Fructose 1-phosphate → ADP + D-Fructose 1,6-bisphosphate + H+  (cytosol)
   Genes: HMPREF1092_RS01165 and unknown gene

28. glucose-1-phosphate adenylyltransferase, EC 2.7.7.27
   ATP + D-Glucose 1-phosphate + H+ → ADP alpha-D-glucoside(2-) + Diphosphate  (cytosol)
   Genes: (HMPREF1092_RS03625 or HMPREF1092_RS13650) and HMPREF1092_RS13655

29. pyruvate dehydrogenase (dihydrolipoamide dehydrogenase), EC 1.8.1.4
   dihydrolipoamide + NAD+ → H+ + lipoamide + NADH  (cytosol)
   Genes: HMPREF1092_RS08455

30. Phosphofructokinase, EC 2.7.1.11
   ATP + D-Tagatose 6-phosphate → ADP + H+ + D-Tagatose 1,6-biphosphate  (cytosol)
   Genes: (HMPREF1092_RS01165 and unknown gene) or (HMPREF1092_RS00875 or HMPREF1092_RS03205 or HMPREF1092_RS01060)

31. D-Glyceraldehyde:NAD+ Oxidoreductase Ec:1.2.1.3
   D-Glyceraldehyde + H2O + NAD+ ⇌ D-glycerate + 2 H+ + NADH  (cytosol)
   Genes: HMPREF1092_RS11230

Genes: HMPREF1092_RS08510, HMPREF1092_RS09510, HMPREF1092_RS13905, HMPREF1092_RS10760, HMPREF1092_RS08515, HMPREF1092_RS06815, HMPREF1092_RS09280, HMPREF1092_RS11230, HMPREF1092_RS11500, HMPREF1092_RS15250, HMPREF1092_RS07890, HMPREF1092_RS01165, HMPREF1092_RS11055, HMPREF1092_RS13765, HMPREF1092_RS08790, HMPREF1092_RS03625, HMPREF1092_RS13650, HMPREF1092_RS13655, HMPREF1092_RS00415, HMPREF1092_RS03275, HMPREF1092_RS08455, HMPREF1092_RS01060, HMPREF1092_RS03205, HMPREF1092_RS00875, HMPREF1092_RS08785, HMPREF1092_RS08775, HMPREF1092_RS05670, HMPREF1092_RS01950, HMPREF1092_RS06905, HMPREF1092_RS09775, HMPREF1092_RS00880, HMPREF1092_RS13965, HMPREF1092_RS12330, HMPREF1092_RS08780

Subsystem: Glycolysis/gluconeogenesis